Metabolic network bigg_iYO844 of Bacillus subtilis (strain 168): one group of reactions.

- Quercetin 2 3 dioxygenase (Q23DO): quercetin + O2 => 2-(3,4-dihydroxybenzoyloxy)-4,6-dihydroxybenzoate + CO [cytoplasm]. Genes: qdoI
- 1 2 dihydroxy 3 keto 5 methylthiopentene dioxygenase 2 keto 4 methylthiobutyrate (DKMD2K): 1,2-dihydroxy-5-(methylsulfanyl)pent-1-en-3-one + O2 => 2 H(+) + 4-methylsulfanyl-2-oxobutanoate + formate [cytoplasm]. Genes: mtnD

Group: Oxidoreductases: acting on single donors with incorporation of molecular oxygen (oxygenases). The oxygen incorporated need not be derived from O2 (EC 1.13)
